A KEGG organism pathway
Organism: Marinobacter similis (Prokaryotes > Bacteria > other Gammaproteobacteria > Marinobacter)
The steps and any description are KEGG's general ones. This genome's genes are matched to them by orthology.

[Reaction sequence 1]
(1) L-Serine => O-Acetyl-L-serine. L-Serine + Acetyl-CoA <=> O-Acetyl-L-serine + CoA (R00586, EC 2.3.1.30). Catalysed by serine O-acetyltransferase: AU14_03135.
(2) O-Acetyl-L-serine + Hydrogen sulfide => L-Cysteine. O-Acetyl-L-serine + Hydrogen sulfide <=> L-Cysteine + Acetate (R00897, EC 2.5.1.47). Catalysed by cysteine synthase: AU14_07700.

[Reaction sequence 2 (genes listed for only part of it)]
(1) S,S-Dimethyl-beta-propiothetin => 3-(Methylthio)propanoate. Reaction R10333. No gene is listed for this step.
(2) 3-(Methylthio)propanoate => 3-(Methylthio)propanoyl-CoA. ATP + 3-(Methylthio)propanoate + CoA <=> AMP + Diphosphate + 3-(Methylthio)propanoyl-CoA (R10820, EC 6.2.1.44). Catalysed by 3-(methylthio)propionyl---CoA ligase: AU14_16315.
(3) 3-(Methylthio)propanoyl-CoA => 3-(Methylthio)acryloyl-CoA. 3-(Methylthio)propanoyl-CoA + Acceptor <=> 3-(Methylthio)acryloyl-CoA + Reduced acceptor (R11130, EC 1.3.99.41). Catalysed by 3-(methylsulfanyl)propanoyl-CoA dehydrogenase: AU14_15010.
(4) 3-(Methylthio)acryloyl-CoA => Methanethiol + Acetaldehyde. Reaction R10936. No gene is listed for this step.

[Further reactions]
- Sulfate <=> Adenylyl sulfate. ATP + Sulfate <=> Diphosphate + Adenylyl sulfate (R00529, EC 2.7.7.4). Catalysed by sulfate adenylyltransferase subunit 1: AU14_12235.
- 3'-Phosphoadenylyl sulfate => Sulfite. Thioredoxin + 3'-Phosphoadenylyl sulfate <=> Thioredoxin disulfide + Sulfite + Adenosine 3',5'-bisphosphate (R02021, EC 1.8.4.8). Catalysed by phosphoadenosine phosphosulfate reductase: AU14_01330.
- Sulfite <=> Hydrogen sulfide. Hydrogen sulfide + 3 NADP+ + 3 H2O <=> Sulfite + 3 NADPH + 3 H+ (R00858, EC 1.8.1.2). Catalysed by sulfite reductase (NADPH) hemoprotein beta-component: AU14_01620.
- S,S-Dimethyl-beta-propiothetin <=> Dimethyl sulfide + Acrylic acid (R02574, EC 4.4.1.3). Catalysed by dimethylpropiothetin dethiomethylase: AU14_05790.
- Thiosulfate => Sulfite. Thiosulfate + Cyanide ion <=> Sulfite + Thiocyanate (R01931, EC 2.8.1.1). Catalysed by thiosulfate/3-mercaptopyruvate sulfurtransferase: AU14_07340.

This pathway is Sulfur metabolism - Marinobacter similis.
KEGG pathway msx00920
Class: Metabolism > Energy metabolism

[Modules complete in this genome]
- Cysteine biosynthesis, serine => cysteine (M00021)
